Histidine metabolism - Geitlerinema sp. PCC 7407
KEGG pathway gei00340
Organism: Geitlerinema sp. PCC 7407 (Prokaryotes > Bacteria > Cyanobacteriota > Geitlerinema)
Genes are placed on KEGG's reference pathway by orthology. The organism may not use every step.
Only part of this genome's gene assignments is listed here.
Class: Metabolism > Amino acid metabolism

Reactions
- D-erythro-1-(Imidazol-4-yl)glycerol 3-phosphate => 3-(Imidazol-4-yl)-2-oxopropyl phosphate. D-erythro-1-(Imidazol-4-yl)glycerol 3-phosphate <=> 3-(Imidazol-4-yl)-2-oxopropyl phosphate + H2O (R03457, EC 4.2.1.19). Catalysed by imidazoleglycerol-phosphate dehydratase: GEI7407_0919.
- 3-(Imidazol-4-yl)-2-oxopropyl phosphate <=> L-Histidinol phosphate. L-Histidinol phosphate + 2-Oxoglutarate <=> 3-(Imidazol-4-yl)-2-oxopropyl phosphate + L-Glutamate (R03243, EC 2.6.1.9). Catalysed by histidinol-phosphate aminotransferase: GEI7407_0424.
- N-Methylhistamine => Methylimidazole acetaldehyde. N-Methylhistamine + H2O + Oxygen <=> Methylimidazole acetaldehyde + Ammonia + Hydrogen peroxide (R04674, EC 1.4.3.4). Catalysed by monoamine oxidase: GEI7407_3200.
